Protein homeostasis > proteolysis > aspartic-type peptidase activities > A1-class protease (Pepsin)
Brassica oleracea, MapMan bin assignment (PLAZA 5.0)

Identifier: 19.4.3.1
Parent bin: Protein homeostasis > proteolysis > aspartic-type peptidase activities

Genes assigned to this bin (118):
BolC1t00301H BolC1t00499H BolC1t00896H BolC1t02560H BolC1t02970H BolC1t03949H BolC1t04536H BolC1t05185H BolC1t05372H BolC1t05376H BolC1t05880H BolC2t06038H BolC2t06424H BolC2t06938H BolC2t07200H BolC2t07855H BolC2t07995H BolC2t11313H BolC2t12193H BolC3t12888H BolC3t13151H BolC3t13556H BolC3t13564H BolC3t14684H BolC3t15939H
BolC3t16859H BolC3t17242H BolC3t18131H BolC3t19059H BolC3t19585H BolC3t20674H BolC3t21438H BolC4t22045H BolC4t22399H BolC4t22778H BolC4t22789H BolC4t22796H BolC4t22894H BolC4t23978H BolC4t24373H BolC4t24643H BolC4t25385H BolC4t25630H BolC4t25942H BolC4t26011H BolC4t26897H BolC4t26898H BolC4t26906H BolC4t27262H BolC4t27263H
BolC4t27287H BolC4t27928H BolC4t28248H BolC5t28853H BolC5t29178H BolC5t31482H BolC5t31801H BolC5t32241H BolC5t33058H BolC5t33442H BolC5t34189H BolC5t34190H BolC5t35069H BolC5t35108H BolC6t35182H BolC6t35183H BolC6t36956H BolC6t37749H BolC6t37961H BolC6t38130H BolC6t40175H BolC6t40371H BolC7t40951H BolC7t42386H BolC7t43883H
BolC7t43988H BolC7t44824H BolC7t45146H BolC7t45218H BolC8t46850H BolC8t47159H BolC8t47628H BolC8t48018H BolC8t48067H BolC8t48068H BolC8t48945H BolC8t49132H BolC8t50133H BolC8t50276H BolC8t50277H BolC8t50565H BolC8t50711H BolC8t52323H BolC8t52541H BolC8t52684H BolC8t52805H BolC8t52814H BolC9t53408H BolC9t55289H BolC9t55621H
BolC9t55967H BolC9t58253H BolC9t58555H BolC9t58578H BolC9t58584H BolC9t58585H BolC9t58588H BolC9t58597H BolC9t58599H BolC9t59418H BolC9t59421H BolC9t59422H BolC9t59424H BolC9t59425H BolC9t59506H BolC9t59509H BolC9t59660H BolC9t59919H
